Transport, extracellular in Cutibacterium acnes ERR2221379
Subsystem of AGORA2 Cutibacterium acnes ERR2221379, a genome-scale metabolic model of Cutibacterium acnes ERR2221379, version 2.01. It holds 129 reactions and 98 genes.

- meso-2,6-Diaminoheptanedioate [extracellular space] + H+ [extracellular space] <=> meso-2,6-Diaminoheptanedioate [cytosol] + H+ [cytosol]. meso-2,6-Diaminoheptanedioate transport via proton symport, reversible, no gene assigned.
- N-acetyl-D-glucosamine [extracellular space] + Phosphoenolpyruvate [cytosol] => N-acetyl-D-glucosamine 6-phosphate(2-) [cytosol] + Pyruvate [cytosol]. N-Acetyl-D-glucosamine transport via PEP:Pyr PTS (EC 2.7.1.69), encoded by ERR2221379.contigs.RAST.CDS.1486 and (ERR2221379.contigs.RAST.CDS.154 or ERR2221379.contigs.RAST.CDS.1434) and (ERR2221379.contigs.RAST.CDS.154 or ERR2221379.contigs.RAST.CDS.1434) and unknown gene. MetaNetX MNXR81468.
- (R)-Acetoin [extracellular space] <=> (R)-Acetoin [cytosol]. R acetoin diffusion, no gene assigned.
- Acetate [extracellular space] <=> Acetate [cytosol]. acetate transporter, no gene assigned.
- Adenosylcobalamin [extracellular space] + ATP [cytosol] + H2O [cytosol] => Adenosylcobalamin [cytosol] + ADP [cytosol] + H+ [cytosol] + phosphate [cytosol]. Adenosylcobalamin transport via ABC system, encoded by unknown gene and ERR2221379.contigs.RAST.CDS.1229 and ERR2221379.contigs.RAST.CDS.1228. MetaNetX MNXR79875.
- L-alanyl-L-aspartate [extracellular space] + ATP [cytosol] + H2O [cytosol] => ADP [cytosol] + L-alanyl-L-aspartate [cytosol] + H+ [cytosol] + phosphate [cytosol]. L-alanyl-L-aspartate transport via ABC system, encoded by ERR2221379.contigs.RAST.CDS.862 or (ERR2221379.contigs.RAST.CDS.1849 or ERR2221379.contigs.RAST.CDS.863) or ERR2221379.contigs.RAST.CDS.674 or ERR2221379.contigs.RAST.CDS.866. MetaNetX MNXR66728.
- L-alanyl-L-glutamine [extracellular space] + ATP [cytosol] + H2O [cytosol] => ADP [cytosol] + L-alanyl-L-glutamine [cytosol] + H+ [cytosol] + phosphate [cytosol]. L-alanyl-L-glutamine transport via ABC system, encoded by ERR2221379.contigs.RAST.CDS.862 or (ERR2221379.contigs.RAST.CDS.1849 or ERR2221379.contigs.RAST.CDS.863) or ERR2221379.contigs.RAST.CDS.674 or ERR2221379.contigs.RAST.CDS.866. MetaNetX MNXR66733.
- L-alanyl-L-glutamate [extracellular space] + ATP [cytosol] + H2O [cytosol] => ADP [cytosol] + L-alanyl-L-glutamate [cytosol] + H+ [cytosol] + phosphate [cytosol]. L-alanyl-L-glutamate transport via ABC system, encoded by ERR2221379.contigs.RAST.CDS.862 or (ERR2221379.contigs.RAST.CDS.1849 or ERR2221379.contigs.RAST.CDS.863) or ERR2221379.contigs.RAST.CDS.674 or ERR2221379.contigs.RAST.CDS.866. MetaNetX MNXR27782.
- L-alanylglycine [extracellular space] + ATP [cytosol] + H2O [cytosol] => ADP [cytosol] + L-alanylglycine [cytosol] + H+ [cytosol] + phosphate [cytosol]. L-alanylglycine transport via ABC system, encoded by ERR2221379.contigs.RAST.CDS.862 or (ERR2221379.contigs.RAST.CDS.863 or ERR2221379.contigs.RAST.CDS.1849) or ERR2221379.contigs.RAST.CDS.674 or ERR2221379.contigs.RAST.CDS.866. MetaNetX MNXR66734.
- L-alanyl-L-histidine [extracellular space] + ATP [cytosol] + H2O [cytosol] => ADP [cytosol] + L-alanyl-L-histidine [cytosol] + H+ [cytosol] + phosphate [cytosol]. L-alanyl-L-histidine transport via ABC system, encoded by ERR2221379.contigs.RAST.CDS.862 or (ERR2221379.contigs.RAST.CDS.1849 or ERR2221379.contigs.RAST.CDS.863) or ERR2221379.contigs.RAST.CDS.674 or ERR2221379.contigs.RAST.CDS.866. MetaNetX MNXR66735.
- L-alanyl-L-leucine [extracellular space] + ATP [cytosol] + H2O [cytosol] => ADP [cytosol] + L-alanyl-L-leucine [cytosol] + H+ [cytosol] + phosphate [cytosol]. L-alanyl-L-leucine transport via ABC system, encoded by ERR2221379.contigs.RAST.CDS.862 or (ERR2221379.contigs.RAST.CDS.863 or ERR2221379.contigs.RAST.CDS.1849) or ERR2221379.contigs.RAST.CDS.674 or ERR2221379.contigs.RAST.CDS.866. MetaNetX MNXR66736.
- L-alanyl-L-threonine [extracellular space] + ATP [cytosol] + H2O [cytosol] => ADP [cytosol] + L-alanyl-L-threonine [cytosol] + H+ [cytosol] + phosphate [cytosol]. L-alanyl-L-threonine transport via ABC system, encoded by ERR2221379.contigs.RAST.CDS.862 or (ERR2221379.contigs.RAST.CDS.863 or ERR2221379.contigs.RAST.CDS.1849) or ERR2221379.contigs.RAST.CDS.674 or ERR2221379.contigs.RAST.CDS.866. MetaNetX MNXR79909.
- L-alanine [extracellular space] + H+ [extracellular space] <=> L-alanine [cytosol] + H+ [cytosol]. L-Alanine Reversible Transport via Proton Symport, encoded by ERR2221379.contigs.RAST.CDS.404. MetaNetX MNXR95704.
- Allantoin [extracellular space] + H+ [extracellular space] <=> Allantoin [cytosol] + H+ [cytosol]. Allatoin transport in via proton symport, encoded by ERR2221379.contigs.RAST.CDS.213 or ERR2221379.contigs.RAST.CDS.805. MetaNetX MNXR81660.
- Arbutin [extracellular space] + Phosphoenolpyruvate [cytosol] => Arbutin 6-phosphate [cytosol] + Pyruvate [cytosol]. arbutin transport via PEP:Pyr PTS, encoded by ERR2221379.contigs.RAST.CDS.2016 and ERR2221379.contigs.RAST.CDS.2016 and unknown gene and ERR2221379.contigs.RAST.CDS.2016 and ERR2221379.contigs.RAST.CDS.1486. MetaNetX MNXR27756.
- D-Arabinose [extracellular space] + ATP [cytosol] + H2O [cytosol] => ADP [cytosol] + D-Arabinose [cytosol] + H+ [cytosol] + phosphate [cytosol]. L-arabinose transport via ABC system, no gene assigned. MetaNetX MNXR766.
- ATP [cytosol] + Biotin [extracellular space] + H2O [cytosol] => ADP [cytosol] + Biotin [cytosol] + H+ [cytosol] + phosphate [cytosol]. Biotin transport via ABC system, encoded by ERR2221379.contigs.RAST.CDS.1705. MetaNetX MNXR27598.
- calcium(2+) [extracellular space] + H+ [cytosol] => calcium(2+) [cytosol] + H+ [extracellular space]. Calcium transport via proton antiport, irreversible, no gene assigned. MetaNetX MNXR1036.
- ATP [cytosol] + Cob(I)alamin [extracellular space] + H2O [cytosol] => ADP [cytosol] + Cob(I)alamin [cytosol] + H+ [cytosol] + phosphate [cytosol]. Cob(1)alamin transport via ABC system (EC 3.6.3.33), encoded by ERR2221379.contigs.RAST.CDS.1229 and unknown genes and ERR2221379.contigs.RAST.CDS.1228. MetaNetX MNXR81871.
- ATP [cytosol] + Cob(II)alamin [extracellular space] + H2O [cytosol] => ADP [cytosol] + Cob(II)alamin [cytosol] + H+ [cytosol] + phosphate [cytosol]. Cob(II)alamin transport via ABC system, encoded by ERR2221379.contigs.RAST.CDS.1229 and unknown gene and ERR2221379.contigs.RAST.CDS.1228. MetaNetX MNXR79901.
- ATP [cytosol] + Cadmium [cytosol] + H2O [cytosol] => ADP [cytosol] + Cadmium [extracellular space] + H+ [cytosol] + phosphate [cytosol]. cadmium transport out via ABC system (EC 3.6.3.3, 3.6.3.46), encoded by ERR2221379.contigs.RAST.CDS.768 or ERR2221379.contigs.RAST.CDS.137. MetaNetX MNXR19981.
- Cadmium [cytosol] + H+ [extracellular space] + potassium [extracellular space] <=> Cadmium [extracellular space] + H+ [cytosol] + potassium [cytosol]. cadmium transport out via antiport, reversible, encoded by ERR2221379.contigs.RAST.CDS.1896. MetaNetX MNXR79902.
- potassium [extracellular space] <=> potassium [cytosol]. potassium transport via uniport reversible (facilitated diffusion), no gene assigned. MetaNetX MNXR3189.
- H+ [extracellular space] + potassium [cytosol] => H+ [cytosol] + potassium [extracellular space]. potassium proton antiporter irreversible, encoded by ERR2221379.contigs.RAST.CDS.2071 or ERR2221379.contigs.RAST.CDS.2070.
- ATP [cytosol] + H2O [cytosol] + potassium [extracellular space] => ADP [cytosol] + H+ [extracellular space] + potassium [cytosol] + phosphate [cytosol]. H+/K+ Gastric/Non-Gastric P-ATPase And ABC ATPase (EC 3.6.3.10, 3.6.3.12), encoded by ERR2221379.contigs.RAST.CDS.1241 or ERR2221379.contigs.RAST.CDS.1240 or ERR2221379.contigs.RAST.CDS.1242. MetaNetX MNXR100657.
- H+ [extracellular space] + potassium [extracellular space] + Zinc [cytosol] <=> H+ [cytosol] + potassium [cytosol] + Zinc [extracellular space]. Zinc transport out via antiport, encoded by ERR2221379.contigs.RAST.CDS.1896. MetaNetX MNXR27629.
- ATP [cytosol] + H2O [cytosol] + Zinc [extracellular space] => ADP [cytosol] + H+ [cytosol] + phosphate [cytosol] + Zinc [cytosol]. zinc transport via ABC system (EC 3.6.3.5), encoded by (ERR2221379.contigs.RAST.CDS.220 or ERR2221379.contigs.RAST.CDS.627 or ERR2221379.contigs.RAST.CDS.216) and ERR2221379.contigs.RAST.CDS.217 and (ERR2221379.contigs.RAST.CDS.629 or ERR2221379.contigs.RAST.CDS.215). MetaNetX MNXR5385.
- cellobiose [extracellular space] + Phosphoenolpyruvate [cytosol] => 6-Phospho-beta-D-glucosyl-(1,4)-D-glucose [cytosol] + Pyruvate [cytosol]. cellobiose transport via PEPPyr PTS, encoded by ERR2221379.contigs.RAST.CDS.1976 and ERR2221379.contigs.RAST.CDS.1977. MetaNetX MNXR66727.
- ATP [cytosol] + L-cysteinylglycine [extracellular space] + H2O [cytosol] => ADP [cytosol] + L-cysteinylglycine [cytosol] + H+ [cytosol] + phosphate [cytosol]. L-cysteinylglycine transport via ABC system, encoded by ERR2221379.contigs.RAST.CDS.862 or (ERR2221379.contigs.RAST.CDS.1849 or ERR2221379.contigs.RAST.CDS.863) or ERR2221379.contigs.RAST.CDS.674 or ERR2221379.contigs.RAST.CDS.866. MetaNetX MNXR1130.
- CO2 [extracellular space] <=> CO2 [cytosol]. CO2 Transporter via Diffusion, no gene assigned. MetaNetX MNXR96810.
- Co2+ [cytosol] <=> Co2+ [extracellular space]. cobalt transport in/out via permease (no H+), encoded by ERR2221379.contigs.RAST.CDS.345. MetaNetX MNXR82021.
- cytosine [extracellular space] + H+ [extracellular space] <=> cytosine [cytosol] + H+ [cytosol]. cytosine transport inout via proton symporter, encoded by ERR2221379.contigs.RAST.CDS.805 or ERR2221379.contigs.RAST.CDS.213. MetaNetX MNXR1308.
- L-cysteine [extracellular space] + H+ [extracellular space] <=> L-cysteine [cytosol] + H+ [cytosol]. L-cysteine reversible transport via proton symport, no gene assigned.
- D-alanine [extracellular space] + H+ [extracellular space] <=> D-alanine [cytosol] + H+ [cytosol]. D-Alanine Transport via Proton Symport, encoded by (ERR2221379.contigs.RAST.CDS.2 or ERR2221379.contigs.RAST.CDS.1043 or ERR2221379.contigs.RAST.CDS.1044 or ERR2221379.contigs.RAST.CDS.516) or ERR2221379.contigs.RAST.CDS.404 or ((ERR2221379.contigs.RAST.CDS.1044 or ERR2221379.contigs.RAST.CDS.516 or ERR2221379.contigs.RAST.CDS.1043 or ERR2221379.contigs.RAST.CDS.2) and unknown gene). MetaNetX MNXR97135.
- ATP [cytosol] + 2-deoxy-D-ribose [extracellular space] + H2O [cytosol] => ADP [cytosol] + 2-deoxy-D-ribose [cytosol] + H+ [cytosol] + phosphate [cytosol]. Deoxyribose transport via ABC system, encoded by ERR2221379.contigs.RAST.CDS.1136 and ERR2221379.contigs.RAST.CDS.1132 and ERR2221379.contigs.RAST.CDS.1133 and ERR2221379.contigs.RAST.CDS.1134. MetaNetX MNXR53371.
- H+ [extracellular space] + D-serine [extracellular space] <=> H+ [cytosol] + D-serine [cytosol]. d_Serine transport via proton symport, encoded by ERR2221379.contigs.RAST.CDS.1043 or ERR2221379.contigs.RAST.CDS.2 or ERR2221379.contigs.RAST.CDS.1044 or ERR2221379.contigs.RAST.CDS.516. MetaNetX MNXR1803.
- H+ [extracellular space] + D-lactate [extracellular space] <=> H+ [cytosol] + D-lactate [cytosol]. D-Lactate Transport via Proton Symport, no gene assigned. MetaNetX MNXR97838.
- ATP [cytosol] + Fe2+ [extracellular space] + H2O [cytosol] => ADP [cytosol] + Fe2+ [cytosol] + H+ [cytosol] + phosphate [cytosol]. iron (II) transport via ABC system, encoded by ERR2221379.contigs.RAST.CDS.303. MetaNetX MNXR2211.
- ATP [cytosol] + Fe3+ [extracellular space] + H2O [cytosol] => ADP [cytosol] + Fe3+ [cytosol] + H+ [cytosol] + phosphate [cytosol]. iron (III) transport via ABC system (EC 3.6.3.30), no gene assigned. MetaNetX MNXR2227.
- ATP [cytosol] + 2 Citrate [extracellular space] + Fe3+ [extracellular space] + H2O [cytosol] => ADP [cytosol] + 2 Citrate [cytosol] + Fe3+ [cytosol] + H+ [cytosol] + phosphate [cytosol]. iron (III) dicitrate transport via ABC system, encoded by ERR2221379.contigs.RAST.CDS.175 or ERR2221379.contigs.RAST.CDS.413. MetaNetX MNXR2236.
- Folate [extracellular space] + H+ [extracellular space] <=> Folate [cytosol] + H+ [cytosol]. Folate Transport via Proton Symport, no gene assigned. MetaNetX MNXR99612.
- Formate [extracellular space] <=> Formate [cytosol]. formate transport via diffusion, no gene assigned.
- D-Fructose [extracellular space] + Phosphoenolpyruvate [cytosol] => D-Fructose 1-phosphate [cytosol] + Pyruvate [cytosol]. D-fructose transport via PEP:Pyr PTS, encoded by unknown gene and ERR2221379.contigs.RAST.CDS.1270 and (ERR2221379.contigs.RAST.CDS.777 or ERR2221379.contigs.RAST.CDS.1270) and ERR2221379.contigs.RAST.CDS.1270 and ERR2221379.contigs.RAST.CDS.1486. MetaNetX MNXR82881.
- galactitol [extracellular space] + Phosphoenolpyruvate [cytosol] => Galactitol 1-phosphate [cytosol] + Pyruvate [cytosol]. Galactitol transport via PEP:Pyr PTS, encoded by ERR2221379.contigs.RAST.CDS.1139 and unknown gene and (ERR2221379.contigs.RAST.CDS.1490 or ERR2221379.contigs.RAST.CDS.1499) and ERR2221379.contigs.RAST.CDS.1486 and (ERR2221379.contigs.RAST.CDS.1498 or ERR2221379.contigs.RAST.CDS.1138). MetaNetX MNXR2532.
- ATP [cytosol] + D-Galactose [extracellular space] + H2O [cytosol] => ADP [cytosol] + D-Galactose [cytosol] + H+ [cytosol] + phosphate [cytosol]. D-galactose transport via ABC system (EC 3.6.3.17), no gene assigned. MetaNetX MNXR50923.
- D-Galactose [extracellular space] + 2 H+ [extracellular space] <=> D-Galactose [cytosol] + 2 H+ [cytosol]. D-Galactose Transport via Proton Symport, encoded by ERR2221379.contigs.RAST.CDS.1909. MetaNetX MNXR100027.
- D-Glucosamine [extracellular space] + Phosphoenolpyruvate [cytosol] => D-Glucosamine 6-phosphate [cytosol] + Pyruvate [cytosol]. D-glucosamine transport via PEP:Pyr PTS, encoded by unknown gene and ERR2221379.contigs.RAST.CDS.1486. MetaNetX MNXR2545.
- glycolaldehyde [extracellular space] <=> glycolaldehyde [cytosol]. Glycoaldehydye reversible transport, no gene assigned. MetaNetX MNXR2566.
- D-glucose [extracellular space] + Phosphoenolpyruvate [cytosol] => D-Glucose 6-phosphate [cytosol] + Pyruvate [cytosol]. D-glucose transport via PEP:Pyr PTS, encoded by (ERR2221379.contigs.RAST.CDS.1433 and unknown genes or (ERR2221379.contigs.RAST.CDS.1486 and ERR2221379.contigs.RAST.CDS.1433 and unknown genes. MetaNetX MNXR93928.
- D-glucose [extracellular space] + H+ [extracellular space] => D-glucose [cytosol] + H+ [cytosol]. D-glucose transport in via proton symport, encoded by ERR2221379.contigs.RAST.CDS.1909. MetaNetX MNXR93933.
- ATP [cytosol] + Glycyl-L-asparagine [extracellular space] + H2O [cytosol] => ADP [cytosol] + Glycyl-L-asparagine [cytosol] + H+ [cytosol] + phosphate [cytosol]. Glycyl-L-asparagine transport via ABC system, encoded by ERR2221379.contigs.RAST.CDS.862 or (ERR2221379.contigs.RAST.CDS.1849 or ERR2221379.contigs.RAST.CDS.863) or ERR2221379.contigs.RAST.CDS.674 or ERR2221379.contigs.RAST.CDS.866. MetaNetX MNXR66738.
- ATP [cytosol] + Glycyl-L-aspartate [extracellular space] + H2O [cytosol] => ADP [cytosol] + Glycyl-L-aspartate [cytosol] + H+ [cytosol] + phosphate [cytosol]. Glycyl-L-aspartate transport via ABC system, encoded by ERR2221379.contigs.RAST.CDS.862 or (ERR2221379.contigs.RAST.CDS.863 or ERR2221379.contigs.RAST.CDS.1849) or ERR2221379.contigs.RAST.CDS.674 or ERR2221379.contigs.RAST.CDS.866. MetaNetX MNXR66732.
- ATP [cytosol] + glycine betaine [extracellular space] + H2O [cytosol] => ADP [cytosol] + glycine betaine [cytosol] + H+ [cytosol] + phosphate [cytosol]. Glycine betaine transport via ABC system, encoded by (ERR2221379.contigs.RAST.CDS.655 or ERR2221379.contigs.RAST.CDS.1541) or ERR2221379.contigs.RAST.CDS.1538 or ERR2221379.contigs.RAST.CDS.1539. MetaNetX MNXR2744.
- ATP [cytosol] + Glycerol 3-phosphate [extracellular space] + H2O [cytosol] => ADP [cytosol] + Glycerol 3-phosphate [cytosol] + H+ [cytosol] + phosphate [cytosol]. sn-Glycerol 3-phosphate transport via ABC system (EC 3.6.3.20), encoded by ERR2221379.contigs.RAST.CDS.1526. MetaNetX MNXR2750.
- ATP [cytosol] + Gly-Cys [extracellular space] + H2O [cytosol] => ADP [cytosol] + Gly-Cys [cytosol] + H+ [cytosol] + phosphate [cytosol]. Gly-Cys ABC transporter, encoded by ERR2221379.contigs.RAST.CDS.862 or (ERR2221379.contigs.RAST.CDS.1849 or ERR2221379.contigs.RAST.CDS.863) or ERR2221379.contigs.RAST.CDS.674 or ERR2221379.contigs.RAST.CDS.866. MetaNetX MNXR29608.
- Glycerol [cytosol] <=> Glycerol [extracellular space]. Glycerol Transport via Channel, encoded by ERR2221379.contigs.RAST.CDS.1065. MetaNetX MNXR100343.
- ATP [cytosol] + Glycyl-L-glutamine [extracellular space] + H2O [cytosol] => ADP [cytosol] + Glycyl-L-glutamine [cytosol] + H+ [cytosol] + phosphate [cytosol]. Glycyl-L-glutamine transport via ABC system, encoded by ERR2221379.contigs.RAST.CDS.862 or (ERR2221379.contigs.RAST.CDS.863 or ERR2221379.contigs.RAST.CDS.1849) or ERR2221379.contigs.RAST.CDS.674 or ERR2221379.contigs.RAST.CDS.866. MetaNetX MNXR66739.
- ATP [cytosol] + Glycyl-L-glutamate [extracellular space] + H2O [cytosol] => ADP [cytosol] + Glycyl-L-glutamate [cytosol] + H+ [cytosol] + phosphate [cytosol]. Glycyl-L-glutamate transport via ABC system, encoded by ERR2221379.contigs.RAST.CDS.862 or (ERR2221379.contigs.RAST.CDS.863 or ERR2221379.contigs.RAST.CDS.1849) or ERR2221379.contigs.RAST.CDS.674 or ERR2221379.contigs.RAST.CDS.866. MetaNetX MNXR66729.
- Glycylleucine [extracellular space] + H+ [extracellular space] => Glycylleucine [cytosol] + H+ [cytosol]. Transport of Glycylleucine by the Apical Pept1 Amino Acid Transporters, encoded by ERR2221379.contigs.RAST.CDS.862 or (ERR2221379.contigs.RAST.CDS.1849 or ERR2221379.contigs.RAST.CDS.863) or ERR2221379.contigs.RAST.CDS.674 or ERR2221379.contigs.RAST.CDS.866. MetaNetX MNXR100350.
- ATP [cytosol] + Glycyl-L-methionine [extracellular space] + H2O [cytosol] => ADP [cytosol] + Glycyl-L-methionine [cytosol] + H+ [cytosol] + phosphate [cytosol]. Glycyl-L-methionine transport via ABC system, encoded by ERR2221379.contigs.RAST.CDS.862 or (ERR2221379.contigs.RAST.CDS.863 or ERR2221379.contigs.RAST.CDS.1849) or ERR2221379.contigs.RAST.CDS.674 or ERR2221379.contigs.RAST.CDS.866. MetaNetX MNXR66730.
- ATP [cytosol] + Glycylphenylalanine [extracellular space] + H2O [cytosol] => ADP [cytosol] + Glycylphenylalanine [cytosol] + H+ [cytosol] + phosphate [cytosol]. Glycyl-L-phenylalanine transport via ABC system, encoded by ERR2221379.contigs.RAST.CDS.862 or (ERR2221379.contigs.RAST.CDS.1849 or ERR2221379.contigs.RAST.CDS.863) or ERR2221379.contigs.RAST.CDS.674 or ERR2221379.contigs.RAST.CDS.866. MetaNetX MNXR29610.
- ATP [cytosol] + Glycylproline [extracellular space] + H2O [cytosol] => ADP [cytosol] + Glycylproline [cytosol] + H+ [cytosol] + phosphate [cytosol]. Glycyl-L-proline transport via ABC system, encoded by ERR2221379.contigs.RAST.CDS.862 or (ERR2221379.contigs.RAST.CDS.1849 or ERR2221379.contigs.RAST.CDS.863) or ERR2221379.contigs.RAST.CDS.674 or ERR2221379.contigs.RAST.CDS.866. MetaNetX MNXR27780.
- ATP [cytosol] + Glycyl-L-tyrosine [extracellular space] + H2O [cytosol] => ADP [cytosol] + Glycyl-L-tyrosine [cytosol] + H+ [cytosol] + phosphate [cytosol]. Glycyl-L-tyrosine transport via ABC system, encoded by ERR2221379.contigs.RAST.CDS.862 or (ERR2221379.contigs.RAST.CDS.1849 or ERR2221379.contigs.RAST.CDS.863) or ERR2221379.contigs.RAST.CDS.674 or ERR2221379.contigs.RAST.CDS.866. MetaNetX MNXR29611.
- Glycine [extracellular space] + H+ [extracellular space] <=> Glycine [cytosol] + H+ [cytosol]. Glycine Reversible Transport via Proton Symport, encoded by ERR2221379.contigs.RAST.CDS.1043 or ERR2221379.contigs.RAST.CDS.2 or ERR2221379.contigs.RAST.CDS.1044 or ERR2221379.contigs.RAST.CDS.516. MetaNetX MNXR100368.
- H2O [extracellular space] <=> H2O [cytosol]. H2O Transport via Diffusion, no gene assigned. MetaNetX MNXR98641.
- ATP [cytosol] + H2O [cytosol] + Protoheme [extracellular space] => ADP [cytosol] + H+ [cytosol] + Protoheme [cytosol] + phosphate [cytosol]. Heme transport via ABC system (EC 3.6.3.41), no gene assigned. MetaNetX MNXR76153.
- ATP [cytosol] + H2O [cytosol] + Hg2+ [cytosol] => ADP [cytosol] + H+ [cytosol] + Hg2+ [extracellular space] + phosphate [cytosol]. Mercury (Hg+2) ABC transporter, encoded by ERR2221379.contigs.RAST.CDS.137 or ERR2221379.contigs.RAST.CDS.768. MetaNetX MNXR2956.
- Hypoxanthine [extracellular space] <=> Hypoxanthine [cytosol]. Hypoxanthine Transport, encoded by ERR2221379.contigs.RAST.CDS.1623. MetaNetX MNXR100749.
- H+ [extracellular space] + L-isoleucine [extracellular space] <=> H+ [cytosol] + L-isoleucine [cytosol]. L-isoleucine reversible transport via proton symport, encoded by ERR2221379.contigs.RAST.CDS.995. MetaNetX MNXR3095.
- H+ [extracellular space] + Indole [extracellular space] <=> H+ [cytosol] + Indole [cytosol]. Indole transport via proton symport, reversible, no gene assigned. MetaNetX MNXR3104.
- H+ [extracellular space] + myo-inositol [extracellular space] <=> H+ [cytosol] + myo-inositol [cytosol]. Transport of Inositol via Proton Symport (EC 2.6.1.42), encoded by ERR2221379.contigs.RAST.CDS.1606. MetaNetX MNXR3112.
- H+ [extracellular space] + L-leucine [extracellular space] <=> H+ [cytosol] + L-leucine [cytosol]. L-leucine reversible transport via proton symport, encoded by ERR2221379.contigs.RAST.CDS.995. MetaNetX MNXR3223.
- H+ [extracellular space] + L-lysine [extracellular space] <=> H+ [cytosol] + L-lysine [cytosol]. L-lysine reversible transport via proton symport, encoded by ERR2221379.contigs.RAST.CDS.247. MetaNetX MNXR3355.
- H+ [extracellular space] + L-lactate [extracellular space] <=> H+ [cytosol] + L-lactate [cytosol]. L-Lactate Reversible Transport via Proton Symport, encoded by ERR2221379.contigs.RAST.CDS.1295. MetaNetX MNXR101277.
- ATP [cytosol] + H2O [cytosol] + Maltohexaose [extracellular space] => ADP [cytosol] + H+ [cytosol] + Maltohexaose [cytosol] + phosphate [cytosol]. maltohexaose transport via ABC system, encoded by (ERR2221379.contigs.RAST.CDS.577 or ERR2221379.contigs.RAST.CDS.18) or (ERR2221379.contigs.RAST.CDS.17 or ERR2221379.contigs.RAST.CDS.1535 or ERR2221379.contigs.RAST.CDS.576) or (ERR2221379.contigs.RAST.CDS.19 or ERR2221379.contigs.RAST.CDS.578). MetaNetX MNXR55687.
- ATP [cytosol] + H2O [cytosol] + maltotriose [extracellular space] => ADP [cytosol] + H+ [cytosol] + maltotriose [cytosol] + phosphate [cytosol]. Maltotriose transport via ABC system (EC 3.6.3), encoded by (ERR2221379.contigs.RAST.CDS.1535 or ERR2221379.contigs.RAST.CDS.17 or ERR2221379.contigs.RAST.CDS.576) and (ERR2221379.contigs.RAST.CDS.18 or ERR2221379.contigs.RAST.CDS.577) and unknown gene and (ERR2221379.contigs.RAST.CDS.19 or ERR2221379.contigs.RAST.CDS.578). MetaNetX MNXR55689.
- ATP [cytosol] + H2O [cytosol] + Maltose [extracellular space] => ADP [cytosol] + H+ [cytosol] + Maltose [cytosol] + phosphate [cytosol]. maltose transport via ABC system (EC 3.6.3.19), encoded by (ERR2221379.contigs.RAST.CDS.1535 or ERR2221379.contigs.RAST.CDS.17 or ERR2221379.contigs.RAST.CDS.576) and (ERR2221379.contigs.RAST.CDS.18 or ERR2221379.contigs.RAST.CDS.577) and (ERR2221379.contigs.RAST.CDS.578 or ERR2221379.contigs.RAST.CDS.19). MetaNetX MNXR3403.
- Maltose [extracellular space] + Phosphoenolpyruvate [cytosol] => Maltose 6-phosphate [cytosol] + Pyruvate [cytosol]. maltose transport via PEP:Pyr PTS, encoded by unknown genes and ERR2221379.contigs.RAST.CDS.1486. MetaNetX MNXR3404.
- ATP [cytosol] + H2O [cytosol] + D-Mannose [extracellular space] => ADP [cytosol] + H+ [cytosol] + D-Mannose [cytosol] + phosphate [cytosol]. mannose transport via ABC transporter, no gene assigned.
- D-Mannose [extracellular space] + Phosphoenolpyruvate [cytosol] => D-Mannose 6-phosphate [cytosol] + Pyruvate [cytosol]. D-mannose transport via PEP:Pyr PTS, encoded by ERR2221379.contigs.RAST.CDS.776 and unknown gene and ERR2221379.contigs.RAST.CDS.776 and ERR2221379.contigs.RAST.CDS.1486 and ERR2221379.contigs.RAST.CDS.776. MetaNetX MNXR3429.
- ATP [cytosol] + H2O [cytosol] + L-methionyl-L-alanine [extracellular space] => ADP [cytosol] + H+ [cytosol] + L-methionyl-L-alanine [cytosol] + phosphate [cytosol]. L-methionyl-L-alanine transport via ABC system, encoded by ERR2221379.contigs.RAST.CDS.862 or (ERR2221379.contigs.RAST.CDS.1849 or ERR2221379.contigs.RAST.CDS.863) or ERR2221379.contigs.RAST.CDS.674 or ERR2221379.contigs.RAST.CDS.866. MetaNetX MNXR79907.
- ATP [cytosol] + H2O [cytosol] + D-Methionine [extracellular space] => ADP [cytosol] + H+ [cytosol] + D-Methionine [cytosol] + phosphate [cytosol]. D-methionine transport via ABC system, encoded by unknown gene and ERR2221379.contigs.RAST.CDS.391 and ERR2221379.contigs.RAST.CDS.389. MetaNetX MNXR3489.
- ATP [cytosol] + H2O [cytosol] + L-Methionine Sulfoxide [extracellular space] => ADP [cytosol] + H+ [cytosol] + L-Methionine Sulfoxide [cytosol] + phosphate [cytosol]. L-methionine S-oxide transport via ABC system, encoded by ERR2221379.contigs.RAST.CDS.389 and ERR2221379.contigs.RAST.CDS.391 and unknown gene. MetaNetX MNXR3496.
- ATP [cytosol] + H2O [cytosol] + L-methionine-R-sulfoxide [extracellular space] => ADP [cytosol] + H+ [cytosol] + L-methionine-R-sulfoxide [cytosol] + phosphate [cytosol]. L-methionine R-oxide transport via ABC system, encoded by unknown gene and ERR2221379.contigs.RAST.CDS.391 and ERR2221379.contigs.RAST.CDS.389. MetaNetX MNXR27805.
- ATP [cytosol] + H2O [cytosol] + L-methionine [extracellular space] => ADP [cytosol] + H+ [cytosol] + L-methionine [cytosol] + phosphate [cytosol]. L-methionine transport via ABC system, encoded by unknown gene and ERR2221379.contigs.RAST.CDS.391 and ERR2221379.contigs.RAST.CDS.389. MetaNetX MNXR3503.
- Menaquinone 7 [extracellular space] => Menaquinone 7 [cytosol]. Menaquinone secretion (menaquinone 7), no gene assigned. MetaNetX MNXR80882.
- D-Mannitol [extracellular space] + Phosphoenolpyruvate [cytosol] => D-Mannitol 1-phosphate [cytosol] + Pyruvate [cytosol]. mannitol transport via PEP:Pyr PTS, encoded by unknown gene and ERR2221379.contigs.RAST.CDS.2208 and ERR2221379.contigs.RAST.CDS.2208 and unknown gene and ERR2221379.contigs.RAST.CDS.1486. MetaNetX MNXR38088.
- H+ [extracellular space] + Mn2+ [extracellular space] => H+ [cytosol] + Mn2+ [cytosol]. manganese transport in via proton symport, encoded by ERR2221379.contigs.RAST.CDS.991. MetaNetX MNXR69476.
- H+ [cytosol] + Nicotinate [cytosol] <=> H+ [extracellular space] + Nicotinate [extracellular space]. Nicotinic acid transport by proton symport reversible, no gene assigned.
- H+ [extracellular space] + Sodium [cytosol] <=> H+ [cytosol] + Sodium [extracellular space]. Sodium Proton Antiporter (H:Na Is 1:1), encoded by ERR2221379.contigs.RAST.CDS.1368. MetaNetX MNXR101803.
- Ammonium [extracellular space] <=> Ammonium [cytosol]. Transport of Ammonium ion (EC 3.2.1.18), no gene assigned. MetaNetX MNXR82602.
- NMN [extracellular space] => NMN [cytosol]. NMN permease, no gene assigned. MetaNetX MNXR3830.
- H+ [extracellular space] + Nitrite [extracellular space] <=> H+ [cytosol] + Nitrite [cytosol]. nitrite transport in via proton symport, reversible, encoded by ERR2221379.contigs.RAST.CDS.1436. MetaNetX MNXR101984.
- H+ [extracellular space] + Nitrate [extracellular space] => H+ [cytosol] + Nitrate [cytosol]. nitrate transport in via proton symport, encoded by ERR2221379.contigs.RAST.CDS.1436. MetaNetX MNXR3846.
- O2 [extracellular space] => O2 [cytosol]. O2 transport in via diffusion, no gene assigned.
- H+ [extracellular space] + octadecanoate (n-C18:0) [extracellular space] => H+ [cytosol] + octadecanoate (n-C18:0) [cytosol]. Octadecanoate transport via proton symport, no gene assigned. MetaNetX MNXR3943.
- ATP [cytosol] + H2O [cytosol] + Lead [cytosol] => ADP [cytosol] + H+ [cytosol] + Lead [extracellular space] + phosphate [cytosol]. Lead (Pb+2) ABC transporter, encoded by ERR2221379.contigs.RAST.CDS.768 or ERR2221379.contigs.RAST.CDS.137. MetaNetX MNXR94339.
- H+ [extracellular space] + L-phenylalanine [extracellular space] <=> H+ [cytosol] + L-phenylalanine [cytosol]. L-phenylalanine reversible transport via proton symport, encoded by (ERR2221379.contigs.RAST.CDS.2057 or ERR2221379.contigs.RAST.CDS.985) and unknown gene. MetaNetX MNXR29122.
- ATP [cytosol] + H2O [cytosol] + phosphate [extracellular space] => ADP [cytosol] + H+ [cytosol] + 2 phosphate [cytosol]. phosphate transport via ABC system (EC 3.6.3.27), encoded by ERR2221379.contigs.RAST.CDS.1473 and ERR2221379.contigs.RAST.CDS.1476 and ERR2221379.contigs.RAST.CDS.1474 and ERR2221379.contigs.RAST.CDS.1475. MetaNetX MNXR4293.
- H+ [extracellular space] + phosphate [extracellular space] <=> H+ [cytosol] + phosphate [cytosol]. Transport of Orthophosphate (EC 3.2.1.18), encoded by ERR2221379.contigs.RAST.CDS.975. MetaNetX MNXR4295.
- Sodium [extracellular space] + (R)-Pantothenate [extracellular space] => Sodium [cytosol] + (R)-Pantothenate [cytosol]. Pantothenate sodium symporter, no gene assigned. MetaNetX MNXR103054.
- H+ [cytosol] + Propionate [cytosol] <=> H+ [extracellular space] + Propionate [extracellular space]. Propionate transport via proton symport reversible, no gene assigned.
- H+ [cytosol] + Diphosphate [cytosol] => H+ [extracellular space] + Diphosphate [extracellular space]. Diphosphate export via proton symport, encoded by ERR2221379.contigs.RAST.CDS.975. MetaNetX MNXR29077.
- ATP [cytosol] + H2O [cytosol] + L-proline [extracellular space] => ADP [cytosol] + H+ [cytosol] + phosphate [cytosol] + L-proline [cytosol]. L-proline transport via ABC system, encoded by (ERR2221379.contigs.RAST.CDS.655 or ERR2221379.contigs.RAST.CDS.1541) or ERR2221379.contigs.RAST.CDS.1538. MetaNetX MNXR4453.
- ATP [cytosol] + H2O [cytosol] + Pyridoxine [extracellular space] => ADP [cytosol] + H+ [cytosol] + phosphate [cytosol] + Pyridoxine [cytosol]. Pyridoxine transport via ECF transporter, no gene assigned.
- H+ [extracellular space] + Riboflavin [extracellular space] <=> H+ [cytosol] + Riboflavin [cytosol]. riboflavin transport in via proton symport reversible, no gene assigned. MetaNetX MNXR4624.
- Phosphoenolpyruvate [cytosol] + Salicin [extracellular space] => Pyruvate [cytosol] + Salicin 6-phosphate [cytosol]. salicin transport via PEP:Pyr PTS, encoded by ERR2221379.contigs.RAST.CDS.1486 and ERR2221379.contigs.RAST.CDS.2016 and unknown gene and ERR2221379.contigs.RAST.CDS.2016 and ERR2221379.contigs.RAST.CDS.2016. MetaNetX MNXR55898.
- Phosphoenolpyruvate [cytosol] + D-glucitol [extracellular space] => Pyruvate [cytosol] + D-Sorbitol 6-phosphate [cytosol]. D sorbitol transport via PEPPyr PTS, encoded by (ERR2221379.contigs.RAST.CDS.647 or ERR2221379.contigs.RAST.CDS.648) and unknown gene and ERR2221379.contigs.RAST.CDS.649 and (ERR2221379.contigs.RAST.CDS.646 or ERR2221379.contigs.RAST.CDS.1489) and ERR2221379.contigs.RAST.CDS.1486. MetaNetX MNXR4785.
- H+ [extracellular space] + L-serine [extracellular space] <=> H+ [cytosol] + L-serine [cytosol]. L-serine reversible transport via proton symport, encoded by (ERR2221379.contigs.RAST.CDS.2 or ERR2221379.contigs.RAST.CDS.1043 or ERR2221379.contigs.RAST.CDS.516 or ERR2221379.contigs.RAST.CDS.1044) or (ERR2221379.contigs.RAST.CDS.1356 or ERR2221379.contigs.RAST.CDS.1357). MetaNetX MNXR104352.
- H+ [extracellular space] + sulfate [extracellular space] <=> H+ [cytosol] + sulfate [cytosol]. sulfate transport in via proton symport, no gene assigned. MetaNetX MNXR4870.
- ATP [cytosol] + H2O [cytosol] + Spermidine [extracellular space] => ADP [cytosol] + H+ [cytosol] + phosphate [cytosol] + Spermidine [cytosol]. spermidine transport via ABC system (EC 3.6.3.31), no gene assigned. MetaNetX MNXR29075.
- H+ [extracellular space] + Succinate [extracellular space] <=> H+ [cytosol] + Succinate [cytosol]. succinate transport via proton symport, no gene assigned. MetaNetX MNXR4949.
- Phosphoenolpyruvate [cytosol] + Sucrose [extracellular space] => Pyruvate [cytosol] + Sucrose 6-phosphate [cytosol]. sucrose transport via PEP:Pyr PTS (EC 2.7.1.69), encoded by unknown genes and ERR2221379.contigs.RAST.CDS.1486. MetaNetX MNXR4963.
- ATP [cytosol] + H2O [cytosol] + Thiamin [extracellular space] => ADP [cytosol] + H+ [cytosol] + phosphate [cytosol] + Thiamin [cytosol]. thiamine transport via ABC system, encoded by unknown gene and ERR2221379.contigs.RAST.CDS.1286 and ERR2221379.contigs.RAST.CDS.1286. MetaNetX MNXR5051.
- H+ [cytosol] + Thiamin [extracellular space] <=> H+ [extracellular space] + Thiamin [cytosol]. Thiamine Transport in via Proton Antiport, encoded by ERR2221379.contigs.RAST.CDS.805 or ERR2221379.contigs.RAST.CDS.213. MetaNetX MNXR104829.
- Phosphoenolpyruvate [cytosol] + Trehalose [extracellular space] => Pyruvate [cytosol] + alpha,alpha-Trehalose 6-phosphate [cytosol]. trehalose transport via PEP:Pyr PTS (EC 2.7.1.69), encoded by unknown gene and ERR2221379.contigs.RAST.CDS.1486 and unknown genes. MetaNetX MNXR5126.
- H+ [extracellular space] + L-tryptophan [extracellular space] <=> H+ [cytosol] + L-tryptophan [cytosol]. L-tryptophan reversible transport via proton symport, encoded by ERR2221379.contigs.RAST.CDS.2057 or ERR2221379.contigs.RAST.CDS.985. MetaNetX MNXR5145.
- H+ [extracellular space] + tetradecanoate (n-C14:0) [extracellular space] => H+ [cytosol] + tetradecanoate (n-C14:0) [cytosol]. Tetradecanoate transport via proton symport, no gene assigned. MetaNetX MNXR5159.
- H+ [extracellular space] + L-tyrosine [extracellular space] <=> H+ [cytosol] + L-tyrosine [cytosol]. L-tyrosine reversible transport via proton symport, encoded by ERR2221379.contigs.RAST.CDS.985 or ERR2221379.contigs.RAST.CDS.2057. MetaNetX MNXR5180.
- H+ [extracellular space] + uracil [extracellular space] <=> H+ [cytosol] + uracil [cytosol]. uracil transport in via proton symport reversible, encoded by (ERR2221379.contigs.RAST.CDS.213 or ERR2221379.contigs.RAST.CDS.805) or ERR2221379.contigs.RAST.CDS.1671. MetaNetX MNXR5294.
- H+ [extracellular space] + L-valine [extracellular space] <=> H+ [cytosol] + L-valine [cytosol]. L-valine reversible transport via proton symport, encoded by ERR2221379.contigs.RAST.CDS.995. MetaNetX MNXR5323.
- L-arginine [extracellular space] + Ornithine [cytosol] <=> L-arginine [cytosol] + Ornithine [extracellular space]. Y+Lat2 Utilized Transport, encoded by ERR2221379.contigs.RAST.CDS.2112 or ERR2221379.contigs.RAST.CDS.256 or ERR2221379.contigs.RAST.CDS.1752. MetaNetX MNXR30738.
- Chloride [extracellular space] <=> Chloride [cytosol]. Major Facilitator(MFS) TCDB:2.A.1.14.6, encoded by ERR2221379.contigs.RAST.CDS.1198 or ERR2221379.contigs.RAST.CDS.756. MetaNetX MNXR1218.
- ATP [cytosol] + Cu2+ [extracellular space] + H2O [cytosol] => ADP [cytosol] + Cu2+ [cytosol] + H+ [cytosol] + phosphate [cytosol]. Copper transport via ABC system (EC 3.6.3.4), encoded by ERR2221379.contigs.RAST.CDS.768 or ERR2221379.contigs.RAST.CDS.137. MetaNetX MNXR19990.
- ATP [cytosol] + Cu2+ [cytosol] + H2O [cytosol] => ADP [cytosol] + Cu2+ [extracellular space] + H+ [cytosol] + phosphate [cytosol]. Copper export via ATPase (EC 3.6.3, 3.6.3.4), encoded by ERR2221379.contigs.RAST.CDS.137 or ERR2221379.contigs.RAST.CDS.768. MetaNetX MNXR19990.
- ATP [cytosol] + H2O [cytosol] + magnesium [extracellular space] => ADP [cytosol] + H+ [cytosol] + magnesium [cytosol] + phosphate [cytosol]. magnesium transport via ABC system (EC 3.6.3.2), no gene assigned. MetaNetX MNXR3513.
- magnesium [cytosol] <=> magnesium [extracellular space]. magnesium transport in/out via permease (no H+), encoded by ERR2221379.contigs.RAST.CDS.345. MetaNetX MNXR3516.
- ATP [cytosol] + H2O [cytosol] + D-ribose [cytosol] => ADP [cytosol] + H+ [cytosol] + phosphate [cytosol] + D-ribose [extracellular space]. D-ribose transport out via ABC system, encoded by ERR2221379.contigs.RAST.CDS.1136 and ERR2221379.contigs.RAST.CDS.1134 and ERR2221379.contigs.RAST.CDS.1132 and ERR2221379.contigs.RAST.CDS.1133. MetaNetX MNXR69860.
- ATP [cytosol] + H2O [cytosol] + D-ribose [extracellular space] => ADP [cytosol] + H+ [cytosol] + phosphate [cytosol] + D-ribose [cytosol]. D-ribose transport via ABC system (EC 3.6.3.17), encoded by ERR2221379.contigs.RAST.CDS.1133 and ERR2221379.contigs.RAST.CDS.1132 and ERR2221379.contigs.RAST.CDS.1134 and ERR2221379.contigs.RAST.CDS.1136. MetaNetX MNXR69860.